# Protein homeostasis > ubiquitin-proteasome system > 26S proteasome > 19S regulatory particle > non-ATPase components > regulatory component RPN11

Organism: Cenchrus purpureus
Source: MapMan bin assignment (PLAZA 5.0)

Genes assigned to this bin (5):
GWHGAORA003000 GWHGAORA033067 GWHGAORA037961 GWHGAORA037964 GWHGAORA041890

Identifier: 19.2.5.2.2.10
Parent bin: Protein homeostasis > ubiquitin-proteasome system > 26S proteasome > 19S regulatory particle > non-ATPase components
